EMBL GEMs Acinetobacter celticus ANC 4603: Tyrosine, Tryptophan, and Phenylalanine Metabolism
Organism: Acinetobacter celticus ANC 4603
19 reactions and 23 genes.
The model file names no subsystems; reactions are grouped by the subsystem or pathway that their identifiers have in BiGG, VMH, KEGG or MetaCyc, so a group may be only a fragment of its pathway.

1. 3-deoxy-D-arabino-heptulosonate 7-phosphate synthetase (DDPA), EC 2.5.1.54
   D-Erythrose 4-phosphate + H2O + Phosphoenolpyruvate → 2-Dehydro-3-deoxy-D-arabino-heptonate 7-phosphate + Phosphate  (cytosol)
   Genes: WP_068887835.1 or WP_068889610.1

2. 3-dehydroquinate synthase (DHQS), EC 4.2.3.4
   2-Dehydro-3-deoxy-D-arabino-heptonate 7-phosphate → 3-Dehydroquinate + Phosphate  (cytosol)
   Genes: WP_068889184.1

3. 3-dehydroquinate dehydratase, irreversible (DHQTi), EC 4.2.1.10
   3-Dehydroquinate → 3-Dehydroshikimate + H2O  (cytosol)
   Genes: WP_068888003.1

4. Shikimate dehydrogenase (SHK3Dr), EC 1.1.1.282
   3-Dehydroshikimate + H+ + NADPH ⇌ NADP+ + Shikimate  (cytosol)
   Genes: WP_068889394.1

5. Shikimate kinase (SHKK), EC 2.7.1.71
   ATP + Shikimate → ADP + H+ + Shikimate 5-phosphate  (cytosol)
   Genes: WP_068889186.1

6. 3-phosphoshikimate 1-carboxyvinyltransferase (PSCVT), EC 2.5.1.19
   Phosphoenolpyruvate + Shikimate 5-phosphate ⇌ 5-O-(1-Carboxyvinyl)-3-phosphoshikimate + Phosphate  (cytosol)
   Genes: WP_068887148.1

7. Chorismate synthase (CHORS), EC 4.2.3.5
   5-O-(1-Carboxyvinyl)-3-phosphoshikimate → Chorismate + Phosphate  (cytosol)
   Genes: WP_068889586.1

8. Anthranilate synthase (ANS), EC 4.1.3.27
   Chorismate + L-Glutamine → Anthranilate + L-Glutamate + H+ + Pyruvate  (cytosol)
   Genes: WP_068885628.1 and WP_068887446.1

9. Anthranilate phosphoribosyltransferase (ANPRT), EC 2.4.2.18
   Anthranilate + 5-Phospho-alpha-D-ribose 1-diphosphate → Diphosphate + N-(5-Phospho-D-ribosyl)anthranilate  (cytosol)
   Genes: WP_068887162.1 or WP_068887448.1

10. Phosphoribosylanthranilate isomerase (irreversible) (PRAIi), EC 5.3.1.24
   N-(5-Phospho-D-ribosyl)anthranilate → 1-(2-Carboxyphenylamino)-1-deoxy-D-ribulose 5-phosphate  (cytosol)
   Genes: WP_078055389.1

11. Indole-3-glycerol-phosphate synthase (IGPS), EC 4.1.1.48
   1-(2-Carboxyphenylamino)-1-deoxy-D-ribulose 5-phosphate + H+ → C'-(3-Indolyl)-glycerol 3-phosphate + CO2 + H2O  (cytosol)
   Genes: WP_068887450.1

12. Tryptophan synthase (indoleglycerol phosphate) (TRPS1), EC 4.2.1.20
   C'-(3-Indolyl)-glycerol 3-phosphate + L-Serine → Glyceraldehyde 3-phosphate + H2O + L-Tryptophan  (cytosol)
   Genes: (WP_068885984.1 and WP_068885991.1) or (WP_068885984.1 and WP_068886828.1)

13. Tryptophan synthase (indoleglycerol phosphate) (TRPS3), EC 4.2.1.20
   C'-(3-Indolyl)-glycerol 3-phosphate → Glyceraldehyde 3-phosphate + Indole  (cytosol)
   Genes: WP_068885984.1

14. Tryptophan synthase (indole) (TRPS2), EC 4.2.1.20
   Indole + L-Serine → H2O + L-Tryptophan  (cytosol)
   Genes: WP_068885991.1 or WP_068886828.1

15. Phenylalanine transaminase (PHETA1), EC 2.6.1.9
   2-Oxoglutarate + L-Phenylalanine ⇌ L-Glutamate + Phenylpyruvate  (cytosol)
   Genes: WP_068885818.1 or WP_068886185.1 or WP_068887151.1 or WP_068887410.1 or WP_068888810.1

16. Tyrosine transaminase (TYRTA), EC 2.6.1.1, 2.6.1.5, 2.6.1.57
   2-Oxoglutarate + L-Tyrosine ⇌ 3-(4-Hydroxyphenyl)pyruvate + L-Glutamate  (cytosol)
   Genes: WP_068885818.1 or WP_068886185.1 or WP_068887151.1 or WP_068887410.1

17. Chorismate mutase (CHORM), EC 5.4.99.5
   Chorismate → Prephenate  (cytosol)
   Genes: WP_068887153.1

18. Prephenate dehydrogenase (PPND), EC 1.3.1.12
   NAD+ + Prephenate → 3-(4-Hydroxyphenyl)pyruvate + CO2 + NADH  (cytosol)
   Genes: WP_068887148.1

19. Prephenate dehydratase (PPNDH), EC 4.2.1.91
   H+ + Prephenate → CO2 + H2O + Phenylpyruvate  (cytosol)
   Genes: WP_068887153.1

Genes: WP_068887162.1, WP_068887448.1, WP_068885628.1, WP_068887446.1, WP_068887153.1, WP_068889586.1, WP_068887835.1, WP_068889610.1, WP_068889184.1, WP_068888003.1, WP_068887450.1, WP_068885818.1, WP_068886185.1, WP_068887151.1, WP_068887410.1, WP_068888810.1, WP_068887148.1, WP_078055389.1, WP_068889394.1, WP_068889186.1, WP_068885984.1, WP_068885991.1, WP_068886828.1